One subsystem of Gut microbiome atlas model msp_0322, a genome-scale metabolic model of unclassified Ruminococcus (metagenomic species pangenome msp_0322): 10 reactions.
The model file names no subsystems; reactions are grouped by the subsystem or pathway that their identifiers have in BiGG, VMH, KEGG or MetaCyc, so a group may be only a fragment of its pathway.

1. (S)-malate:NAD+ oxidoreductase, EC 1.1.1.37
   NAD + L-Malate <-> NADH + Oxaloacetate + H+  (cytosol)

2. Pyruvate:carbon-dioxide ligase (ADP-forming), EC 6.4.1.1
   ATP + Pyruvate + H2CO3 <-> ADP + Phosphate + Oxaloacetate + H+  (cytosol)

3. Citrate oxaloacetate-lyase ((pro-3S)-CH2COO- -> acetyl-CoA), EC 2.3.3.1, 2.3.3.3, 4.1.3.7
   H2O + Acetyl-CoA + Oxaloacetate -> CoA + H+ + Citrate  (cytosol)

4. citrate hydro-lyase, EC 4.2.1.3, 4.2.1.4
   Citrate <-> H2O + cis-Aconitate  (cytosol)

5. isocitrate hydro-lyase, EC 4.2.1.3
   Isocitrate <-> H2O + cis-Aconitate  (cytosol)

6. Isocitrate:NAD+ oxidoreductase (decarboxylating), EC 1.1.1.41, 1.1.1.286
   NAD + Isocitrate -> NADH + CO2 + 2-Oxoglutarate  (cytosol)

7. 2-oxoglutarate:ferredoxin oxidoreductase (decarboxylating), EC 1.2.7.3
   CoA + 2-Oxoglutarate + 2 Oxidizedferredoxin -> CO2 + 2 H+ + Succinyl-CoA + 2 Reducedferredoxin  (cytosol)

8. succinyl-CoA:enzyme N6-(dihydrolipoyl)lysine S-succinyltransferase, EC 2.3.1.61
   Succinyl-CoA + Dihydrolipoamide <-> CoA + S-Succinyldihydrolipoamide  (cytosol)

9. (S)-Malate hydro-lyase, EC 4.2.1.2
   L-Malate <-> H2O + Fumarate  (cytosol)

10. Succinate:ubiquinone oxidoreductase, EC 1.3.5.1
   Succinate + Q <-> Fumarate + QH2  (cytosol)

Subsystem: Citrate cycle (TCA cycle)